Aminoacyl-tRNA biosynthesis - Cupriavidus campinensis
KEGG pathway ccam00970
Organism: Cupriavidus campinensis (Prokaryotes > Bacteria > Betaproteobacteria > Cupriavidus)
Derived from the reference map by orthology, which does not show that the pathway is active here.
Class: Genetic Information Processing > Translation

Reactions:
  L-Tyrosine => L-Tyrosyl-tRNA(Tyr). ATP + L-Tyrosine + tRNA(Tyr) <=> AMP + Diphosphate + L-Tyrosyl-tRNA(Tyr) (R02918, EC 6.1.1.1). Catalysed by tyrosyl-tRNA synthetase: tyrS (M5D45_02255).
  L-Arginine => L-Arginyl-tRNA(Arg). ATP + L-Arginine + tRNA(Arg) <=> AMP + Diphosphate + L-Arginyl-tRNA(Arg) (R03646, EC 6.1.1.19). Catalysed by arginyl-tRNA synthetase: argS (M5D45_00585).
  L-Asparaginyl-tRNA(Asn) => L-Aspartyl-tRNA(Asn). L-Asparaginyl-tRNA(Asn) + L-Glutamate + Orthophosphate + ADP <=> L-Aspartyl-tRNA(Asn) + L-Glutamine + ATP + H2O (R04212, EC 6.3.5.6). Catalysed by aspartyl-tRNA(Asn)/glutamyl-tRNA(Gln) amidotransferase subunit A: gatA (M5D45_00335), M5D45_06450, M5D45_20090, M5D45_25260; aspartyl-tRNA(Asn)/glutamyl-tRNA(Gln) amidotransferase subunit B: gatB (M5D45_00320); aspartyl-tRNA(Asn)/glutamyl-tRNA(Gln) amidotransferase subunit C: gatC (M5D45_00340).
  L-Cysteine => L-Cysteinyl-tRNA(Cys). ATP + L-Cysteine + tRNA(Cys) <=> AMP + Diphosphate + L-Cysteinyl-tRNA(Cys) (R03650, EC 6.1.1.16). Catalysed by cysteinyl-tRNA synthetase: cysS (M5D45_05400).
  L-Glutamine => Glutaminyl-tRNA. ATP + L-Glutamine + tRNA(Gln) <=> AMP + Diphosphate + Glutaminyl-tRNA (R03652, EC 6.1.1.18). Catalysed by glutaminyl-tRNA synthetase: M5D45_12320.
  Glutaminyl-tRNA => L-Glutamyl-tRNA(Gln). Glutaminyl-tRNA + L-Glutamate + Orthophosphate + ADP <=> L-Glutamyl-tRNA(Gln) + L-Glutamine + ATP + H2O (R03905, EC 6.3.5.7). Catalysed by aspartyl-tRNA(Asn)/glutamyl-tRNA(Gln) amidotransferase subunit A: gatA, M5D45_06450, M5D45_20090, M5D45_25260; aspartyl-tRNA(Asn)/glutamyl-tRNA(Gln) amidotransferase subunit B: gatB; aspartyl-tRNA(Asn)/glutamyl-tRNA(Gln) amidotransferase subunit C: gatC.
  Glycine => Glycyl-tRNA(Gly). ATP + Glycine + tRNA(Gly) <=> AMP + Diphosphate + Glycyl-tRNA(Gly) (R03654, EC 6.1.1.14). Catalysed by glycyl-tRNA synthetase alpha chain: glyQ (M5D45_02420); glycyl-tRNA synthetase beta chain: glyS (M5D45_02410).
  L-Histidine => L-Histidyl-tRNA(His). ATP + L-Histidine + tRNA(His) <=> AMP + Diphosphate + L-Histidyl-tRNA(His) (R03655, EC 6.1.1.21). Catalysed by histidyl-tRNA synthetase: hisS (M5D45_10035).
  L-Isoleucine => L-Isoleucyl-tRNA(Ile). ATP + L-Isoleucine + tRNA(Ile) <=> AMP + Diphosphate + L-Isoleucyl-tRNA(Ile) (R03656, EC 6.1.1.5). Catalysed by isoleucyl-tRNA synthetase: ileS (M5D45_13775).
  L-Leucine => L-Leucyl-tRNA. ATP + L-Leucine + tRNA(Leu) <=> AMP + Diphosphate + L-Leucyl-tRNA (R03657, EC 6.1.1.4). Catalysed by leucyl-tRNA synthetase: leuS (M5D45_14235).
  L-Lysine => L-Lysyl-tRNA. ATP + L-Lysine + tRNA(Lys) <=> AMP + Diphosphate + L-Lysyl-tRNA (R03658, EC 6.1.1.6). Catalysed by lysyl-tRNA synthetase, class II: lysS (M5D45_05125).
  L-Methionine => L-Methionyl-tRNA. ATP + L-Methionine + tRNA(Met) <=> AMP + Diphosphate + L-Methionyl-tRNA (R03659, EC 6.1.1.10). Catalysed by methionyl-tRNA synthetase: metG (M5D45_13105).
  L-Methionyl-tRNA + 10-Formyltetrahydrofolate <=> Tetrahydrofolate + N-Formylmethionyl-tRNA (R03940, EC 2.1.2.9). Catalysed by methionyl-tRNA formyltransferase: M5D45_22640.
  L-Phenylalanine => L-Phenylalanyl-tRNA(Phe). ATP + L-Phenylalanine + tRNA(Phe) <=> AMP + Diphosphate + L-Phenylalanyl-tRNA(Phe) (R03660, EC 6.1.1.20). Catalysed by phenylalanyl-tRNA synthetase alpha chain: pheS (M5D45_05895); phenylalanyl-tRNA synthetase beta chain: pheT (M5D45_05900).
  L-Proline => L-Prolyl-tRNA(Pro). ATP + L-Proline + tRNA(Pro) <=> AMP + Diphosphate + L-Prolyl-tRNA(Pro) (R03661, EC 6.1.1.15). Catalysed by prolyl-tRNA synthetase: M5D45_14555.
  L-Serine => L-Seryl-tRNA(Ser). ATP + L-Serine + tRNA(Ser) <=> AMP + Diphosphate + L-Seryl-tRNA(Ser) (R03662, EC 6.1.1.11). Catalysed by seryl-tRNA synthetase: serS (M5D45_03440).
  L-Threonine => L-Threonyl-tRNA(Thr). ATP + L-Threonine + tRNA(Thr) <=> AMP + Diphosphate + L-Threonyl-tRNA(Thr) (R03663, EC 6.1.1.3). Catalysed by threonyl-tRNA synthetase: thrS (M5D45_05875).
  L-Tryptophan => L-Tryptophanyl-tRNA(Trp). ATP + L-Tryptophan + tRNA(Trp) <=> AMP + Diphosphate + L-Tryptophanyl-tRNA(Trp) (R03664, EC 6.1.1.2). Catalysed by tryptophanyl-tRNA synthetase: trpS (M5D45_02380).
  L-Valine => L-Valyl-tRNA(Val). ATP + L-Valine + tRNA(Val) <=> AMP + Diphosphate + L-Valyl-tRNA(Val) (R03665, EC 6.1.1.9). Catalysed by valyl-tRNA synthetase: M5D45_12180.
  L-Aspartate => L-Aspartyl-tRNA(Asp). tRNA(Asp) + L-Aspartate + ATP <=> L-Aspartyl-tRNA(Asp) + Diphosphate + AMP (R05577, EC 6.1.1.12). Catalysed by aspartyl-tRNA synthetase: aspS (M5D45_02015).
  L-Glutamate => L-Glutamyl-tRNA(Glu). tRNA(Glu) + L-Glutamate + ATP <=> L-Glutamyl-tRNA(Glu) + Diphosphate + AMP (R05578, EC 6.1.1.17). Catalysed by glutamyl-tRNA synthetase: gltX (M5D45_10245).
  L-Serine => L-Seryl-tRNA(Sec). ATP + L-Serine + tRNA(Sec) <=> AMP + Diphosphate + L-Seryl-tRNA(Sec) (R08218, EC 6.1.1.11). Catalysed by seryl-tRNA synthetase: serS.

Other genes on the map:
  M5D45_10225: tRNA-Ala [K14218]
  M5D45_10240: tRNA-Ala [K14218]
  M5D45_14860: tRNA-Ala [K14218]
  M5D45_15950: tRNA-Ala [K14218]
  M5D45_16520: tRNA-Ala [K14218]
  M5D45_18375: tRNA-Ala [K14218]
  M5D45_27025: tRNA-Ala [K14218]
  M5D45_04055: tRNA-Arg [K14219]
  M5D45_10300: tRNA-Arg [K14219]
  M5D45_11830: tRNA-Arg [K14219]
  M5D45_16945: tRNA-Arg [K14219]
  M5D45_22750: tRNA-Arg [K14219]
  M5D45_11435: tRNA-Asn [K14220]
  M5D45_06995: tRNA-Asp [K14221]
  M5D45_10215: tRNA-Asp [K14221]
  M5D45_10230: tRNA-Asp [K14221]
  M5D45_01130: tRNA-Cys [K14222]
  M5D45_11200: tRNA-Cys [K14222]
  M5D45_01635: tRNA-Gln [K14223]
  M5D45_10220: tRNA-Glu [K14224]
  M5D45_10235: tRNA-Glu [K14224]
  M5D45_11205: tRNA-Gly [K14225]
  M5D45_11210: tRNA-Gly [K14225]
  M5D45_12720: tRNA-Gly [K14225]
  M5D45_15930: tRNA-Gly [K14225]
  M5D45_09665: tRNA-His [K14226]
  M5D45_14865: tRNA-Ile [K14227]
  M5D45_15955: tRNA-Ile [K14227]
  M5D45_18370: tRNA-Ile [K14227]
  M5D45_27030: tRNA-Ile [K14227]
  M5D45_04590: tRNA-Leu [K14228]
  M5D45_06460: tRNA-Leu [K14228]
  M5D45_09970: tRNA-Leu [K14228]
  M5D45_11185: tRNA-Leu [K14228]
  M5D45_13430: tRNA-Leu [K14228]
  M5D45_22740: tRNA-Leu [K14228]
  M5D45_27730: tRNA-Leu [K14228]
  M5D45_05955: tRNA-Lys [K14229]
  M5D45_05970: tRNA-Lys [K14229]
  M5D45_12485: tRNA-Lys [K14229]
  M5D45_12520: tRNA-Lys [K14229]
  M5D45_02565: tRNA-Met [K14230]
  M5D45_04070: tRNA-Met [K14230]
  M5D45_06135: tRNA-Met [K14230]
  M5D45_11825: tRNA-Met [K14230]
  M5D45_12040: tRNA-Ile [K14230]
  M5D45_17410: tRNA-Phe [K14231]
  M5D45_05915: tRNA-Pro [K14232]
  M5D45_10310: tRNA-Pro [K14232]
  M5D45_14600: tRNA-Pro [K14232]
  M5D45_03445: tRNA-Ser [K14233]
  M5D45_03990: tRNA-Ser [K14233]
  M5D45_05425: tRNA-Ser [K14233]
  M5D45_11110: tRNA-Ser [K14233]
  M5D45_04290: tRNA-Thr [K14234]
  M5D45_15260: tRNA-Thr [K14234]
  M5D45_15925: tRNA-Thr [K14234]
  M5D45_15915: tRNA-Trp [K14235]
  M5D45_15935: tRNA-Tyr [K14236]
  M5D45_05870: tRNA-Val [K14237]
  M5D45_06990: tRNA-Val [K14237]
  M5D45_10830: tRNA-Val [K14237]
